DTTP biosynthesis in Ovis aries

Class: Pyrimidine metabolism. Proteins placed by automatic annotation (unreviewed entries).

Other members. Genes: Q307G5
